Lysine degradation - Thermostichus vulcanus
KEGG pathway tvn00310
Organism: Thermostichus vulcanus (Prokaryotes > Bacteria > Cyanobacteriota > Thermostichus)
The steps and any description are KEGG's general ones. This genome's genes are matched to them by orthology.
Class: Metabolism > Amino acid metabolism

Reactions
* 5-Oxopentanoate <=> Glutarate. 5-Oxopentanoate + NAD+ + H2O <=> Glutarate + NADH + H+ (R02401, EC 1.2.1.20). Catalysed by succinate-semialdehyde dehydrogenase / glutarate-semialdehyde dehydrogenase: NIES2134_105030.
* Enzyme N6-(dihydrolipoyl)lysine => Enzyme N6-(lipoyl)lysine. Enzyme N6-(dihydrolipoyl)lysine + NAD+ <=> Enzyme N6-(lipoyl)lysine + NADH + H+ (R07618, EC 1.8.1.4). Catalysed by dihydrolipoyl dehydrogenase: NIES2134_110510.
